Organism: Baryphthengus martii. Proteins placed by automatic annotation (unreviewed entries).

Member: tetrahydrofolate synthase (EC 6.3.2.17). Genes: Fpgs (BARMAR_R12893, A0A7K9E8C4)
  (6S)-5,6,7,8-tetrahydrofolyl-(gamma-L-Glu)(n) + L-glutamate + ATP = (6S)-5,6,7,8-tetrahydrofolyl-(gamma-L-Glu)(n+1) + ADP + phosphate + H(+) [RHEA:10580]

Pathway: tetrahydrofolylpolyglutamate biosynthesis (cofactor biosynthesis) in Baryphthengus martii.
